Tryptophan metabolism in Streptococcus chosunensis
Subsystem of 1433516.3 (emmamglass/ProbioticsAndWomensHealth), a genome-scale metabolic model of Streptococcus chosunensis. It holds 3 reactions and 5 genes.
The model file names no subsystems; reactions are grouped by the subsystem or pathway that their identifiers have in BiGG, VMH, KEGG or MetaCyc, so a group may be only a fragment of its pathway.
Gene identifiers with a prefix, such as fbt:D770_25305, appear to be sequence matches in KEGG and can belong to other species.

1. Indole Acetamide Hydrolase (rxn38702_c), EC 3.5.1.4
   Indole-3-acetamide + H2O → Indoleacetate + NH3  (cytosol)
   Genes: fbt:D770_25305 or lagg:B0E33_10030 or vei:Veis_0353

2. 2-Aminomuconate Aminohydrolase (rxn02743_c), EC 3.5.99.5
   o-Aminomuconate + H2O → NH3 + 4-Oxalocrotonate  (cytosol)
   Genes: mmai:sS8_3505

3. Acetyl-CoA:aralkylamine N-acetyltransferase (rxn02084_c), EC 2.3.1.87
   Serotonin + Acetyl-CoA → N-Acetylserotonin + CoA + H+  (cytosol)
   Genes: mfo:Metfor_2628

Genes: fbt:D770_25305, lagg:B0E33_10030, vei:Veis_0353, mmai:sS8_3505, mfo:Metfor_2628